Organism: Oncorhynchus kisutch. Proteins placed by automatic annotation (unreviewed entries).

Step 3 of 3: phosphatidate cytidylyltransferase (EC 2.7.7.41). Genes: LOC109883707 (A0A8C7IMU3)
  a 1,2-diacyl-sn-glycero-3-phosphate + CTP + H(+) = a CDP-1,2-diacyl-sn-glycerol + diphosphate [RHEA:16229]
  1-octadecanoyl-2-(9Z-octadecenoyl)-sn-glycero-3-phosphate + CTP + H(+) = 1-octadecanoyl-2-(9Z-octadecenoyl)-sn-glycero-3-cytidine-5'-diphosphate + diphosphate [RHEA:45664]
  1-octadecanoyl-2-(5Z,8Z,11Z,14Z-eicosatetraenoyl)-sn-glycero-3-phosphate + CTP + H(+) = 1-octadecanoyl-2-(5Z,8Z,11Z,14Z-eicosatetraenoyl)-sn-glycero-3-cytidine-5'-diphosphate + diphosphate [RHEA:45648]
  1-octadecanoyl-2-(9Z,12Z-octadecadienoyl)-sn-glycero-3-phosphate + CTP + H(+) = 1-octadecanoyl-2-(9Z,12Z-octadecadienoyl)-sn-glycero-3-cytidine-5'-diphosphate + diphosphate [RHEA:45660]
  1-hexadecanoyl-2-(5Z,8Z,11Z,14Z-eicosatetraenoyl)-sn-glycero-3-phosphate + CTP + H(+) = 1-hexadecanoyl-2-(5Z,8Z,11Z,14Z-eicosatetraenoyl)-sn-glycero-3-cytidine-5'-diphosphate + diphosphate [RHEA:45652]
  1,2-di-(5Z,8Z,11Z,14Z)-eicosatetraenoyl-sn-glycero-3-phosphate + CTP + H(+) = 1,2-di-(5Z,8Z,11Z,14Z-eicosatetraenoyl)-sn-glycero-3-cytidine-5'-diphosphate + diphosphate [RHEA:45656]
  1,2-di-(9Z,12Z-octadecadienoyl)-sn-glycero-3-phosphate + CTP + H(+) = 1,2-di-(9Z,12Z-octadecadienoyl)-sn-glycero-3-cytidine-5'-diphosphate + diphosphate [RHEA:45672]
  1,2-di-(9Z-octadecenoyl)-sn-glycero-3-phosphate + CTP + H(+) = 1,2-di-(9Z-octadecenoyl)-sn-glycero-3-cytidine-5'-diphosphate + diphosphate [RHEA:45676]
  1-octadecanoyl-2-(4Z,7Z,10Z,13Z,16Z,19Z-docosahexaenoyl)-sn-glycero-3-phosphate + CTP + H(+) = 1-octadecanoyl-2-(4Z,7Z,10Z,13Z,16Z,19Z-docosahexaenoyl)-sn-glycero-3-cytidine-5'-diphosphate + diphosphate [RHEA:45668]
Step 3 of 3: phosphatidate cytidylyltransferase (EC 2.7.7.41). Genes: CDS2 (A0A8C7CSA0)
  a 1,2-diacyl-sn-glycero-3-phosphate + CTP + H(+) = a CDP-1,2-diacyl-sn-glycerol + diphosphate [RHEA:16229]
  1-octadecanoyl-2-(9Z-octadecenoyl)-sn-glycero-3-phosphate + CTP + H(+) = 1-octadecanoyl-2-(9Z-octadecenoyl)-sn-glycero-3-cytidine-5'-diphosphate + diphosphate [RHEA:45664]
  1-octadecanoyl-2-(5Z,8Z,11Z,14Z-eicosatetraenoyl)-sn-glycero-3-phosphate + CTP + H(+) = 1-octadecanoyl-2-(5Z,8Z,11Z,14Z-eicosatetraenoyl)-sn-glycero-3-cytidine-5'-diphosphate + diphosphate [RHEA:45648]
  1-octadecanoyl-2-(4Z,7Z,10Z,13Z,16Z,19Z-docosahexaenoyl)-sn-glycero-3-phosphate + CTP + H(+) = 1-octadecanoyl-2-(4Z,7Z,10Z,13Z,16Z,19Z-docosahexaenoyl)-sn-glycero-3-cytidine-5'-diphosphate + diphosphate [RHEA:45668]
  1-hexadecanoyl-2-(5Z,8Z,11Z,14Z-eicosatetraenoyl)-sn-glycero-3-phosphate + CTP + H(+) = 1-hexadecanoyl-2-(5Z,8Z,11Z,14Z-eicosatetraenoyl)-sn-glycero-3-cytidine-5'-diphosphate + diphosphate [RHEA:45652]
  1,2-di-(9Z,12Z-octadecadienoyl)-sn-glycero-3-phosphate + CTP + H(+) = 1,2-di-(9Z,12Z-octadecadienoyl)-sn-glycero-3-cytidine-5'-diphosphate + diphosphate [RHEA:45672]
  1-octadecanoyl-2-(9Z,12Z-octadecadienoyl)-sn-glycero-3-phosphate + CTP + H(+) = 1-octadecanoyl-2-(9Z,12Z-octadecadienoyl)-sn-glycero-3-cytidine-5'-diphosphate + diphosphate [RHEA:45660]
  1,2-di-(5Z,8Z,11Z,14Z)-eicosatetraenoyl-sn-glycero-3-phosphate + CTP + H(+) = 1,2-di-(5Z,8Z,11Z,14Z-eicosatetraenoyl)-sn-glycero-3-cytidine-5'-diphosphate + diphosphate [RHEA:45656]
  1,2-di-(9Z-octadecenoyl)-sn-glycero-3-phosphate + CTP + H(+) = 1,2-di-(9Z-octadecenoyl)-sn-glycero-3-cytidine-5'-diphosphate + diphosphate [RHEA:45676]
Step 3 of 3: phosphatidate cytidylyltransferase (EC 2.7.7.41). Genes: LOC109883707 (A0A8C7IND4)
  a 1,2-diacyl-sn-glycero-3-phosphate + CTP + H(+) = a CDP-1,2-diacyl-sn-glycerol + diphosphate [RHEA:16229]
  1-octadecanoyl-2-(9Z-octadecenoyl)-sn-glycero-3-phosphate + CTP + H(+) = 1-octadecanoyl-2-(9Z-octadecenoyl)-sn-glycero-3-cytidine-5'-diphosphate + diphosphate [RHEA:45664]
  1,2-di-(9Z,12Z-octadecadienoyl)-sn-glycero-3-phosphate + CTP + H(+) = 1,2-di-(9Z,12Z-octadecadienoyl)-sn-glycero-3-cytidine-5'-diphosphate + diphosphate [RHEA:45672]
  1,2-di-(5Z,8Z,11Z,14Z)-eicosatetraenoyl-sn-glycero-3-phosphate + CTP + H(+) = 1,2-di-(5Z,8Z,11Z,14Z-eicosatetraenoyl)-sn-glycero-3-cytidine-5'-diphosphate + diphosphate [RHEA:45656]
  1-octadecanoyl-2-(9Z,12Z-octadecadienoyl)-sn-glycero-3-phosphate + CTP + H(+) = 1-octadecanoyl-2-(9Z,12Z-octadecadienoyl)-sn-glycero-3-cytidine-5'-diphosphate + diphosphate [RHEA:45660]
  1-octadecanoyl-2-(5Z,8Z,11Z,14Z-eicosatetraenoyl)-sn-glycero-3-phosphate + CTP + H(+) = 1-octadecanoyl-2-(5Z,8Z,11Z,14Z-eicosatetraenoyl)-sn-glycero-3-cytidine-5'-diphosphate + diphosphate [RHEA:45648]
  1-hexadecanoyl-2-(5Z,8Z,11Z,14Z-eicosatetraenoyl)-sn-glycero-3-phosphate + CTP + H(+) = 1-hexadecanoyl-2-(5Z,8Z,11Z,14Z-eicosatetraenoyl)-sn-glycero-3-cytidine-5'-diphosphate + diphosphate [RHEA:45652]
  1-octadecanoyl-2-(4Z,7Z,10Z,13Z,16Z,19Z-docosahexaenoyl)-sn-glycero-3-phosphate + CTP + H(+) = 1-octadecanoyl-2-(4Z,7Z,10Z,13Z,16Z,19Z-docosahexaenoyl)-sn-glycero-3-cytidine-5'-diphosphate + diphosphate [RHEA:45668]
  1,2-di-(9Z-octadecenoyl)-sn-glycero-3-phosphate + CTP + H(+) = 1,2-di-(9Z-octadecenoyl)-sn-glycero-3-cytidine-5'-diphosphate + diphosphate [RHEA:45676]
Step 3 of 3: phosphatidate cytidylyltransferase (EC 2.7.7.41). Genes: CDS2 (A0A8C7F6B2)
  a 1,2-diacyl-sn-glycero-3-phosphate + CTP + H(+) = a CDP-1,2-diacyl-sn-glycerol + diphosphate [RHEA:16229]
  1-octadecanoyl-2-(4Z,7Z,10Z,13Z,16Z,19Z-docosahexaenoyl)-sn-glycero-3-phosphate + CTP + H(+) = 1-octadecanoyl-2-(4Z,7Z,10Z,13Z,16Z,19Z-docosahexaenoyl)-sn-glycero-3-cytidine-5'-diphosphate + diphosphate [RHEA:45668]
  1-hexadecanoyl-2-(5Z,8Z,11Z,14Z-eicosatetraenoyl)-sn-glycero-3-phosphate + CTP + H(+) = 1-hexadecanoyl-2-(5Z,8Z,11Z,14Z-eicosatetraenoyl)-sn-glycero-3-cytidine-5'-diphosphate + diphosphate [RHEA:45652]
  1-octadecanoyl-2-(9Z-octadecenoyl)-sn-glycero-3-phosphate + CTP + H(+) = 1-octadecanoyl-2-(9Z-octadecenoyl)-sn-glycero-3-cytidine-5'-diphosphate + diphosphate [RHEA:45664]
  1,2-di-(9Z-octadecenoyl)-sn-glycero-3-phosphate + CTP + H(+) = 1,2-di-(9Z-octadecenoyl)-sn-glycero-3-cytidine-5'-diphosphate + diphosphate [RHEA:45676]
  1,2-di-(9Z,12Z-octadecadienoyl)-sn-glycero-3-phosphate + CTP + H(+) = 1,2-di-(9Z,12Z-octadecadienoyl)-sn-glycero-3-cytidine-5'-diphosphate + diphosphate [RHEA:45672]
  1,2-di-(5Z,8Z,11Z,14Z)-eicosatetraenoyl-sn-glycero-3-phosphate + CTP + H(+) = 1,2-di-(5Z,8Z,11Z,14Z-eicosatetraenoyl)-sn-glycero-3-cytidine-5'-diphosphate + diphosphate [RHEA:45656]
  1-octadecanoyl-2-(9Z,12Z-octadecadienoyl)-sn-glycero-3-phosphate + CTP + H(+) = 1-octadecanoyl-2-(9Z,12Z-octadecadienoyl)-sn-glycero-3-cytidine-5'-diphosphate + diphosphate [RHEA:45660]
  1-octadecanoyl-2-(5Z,8Z,11Z,14Z-eicosatetraenoyl)-sn-glycero-3-phosphate + CTP + H(+) = 1-octadecanoyl-2-(5Z,8Z,11Z,14Z-eicosatetraenoyl)-sn-glycero-3-cytidine-5'-diphosphate + diphosphate [RHEA:45648]
Step 3 of 3: phosphatidate cytidylyltransferase (EC 2.7.7.41). Genes: LOC109882980 (A0A8C7CFG9)
  a 1,2-diacyl-sn-glycero-3-phosphate + CTP + H(+) = a CDP-1,2-diacyl-sn-glycerol + diphosphate [RHEA:16229]
  1,2-di-(9Z,12Z-octadecadienoyl)-sn-glycero-3-phosphate + CTP + H(+) = 1,2-di-(9Z,12Z-octadecadienoyl)-sn-glycero-3-cytidine-5'-diphosphate + diphosphate [RHEA:45672]
  1,2-di-(5Z,8Z,11Z,14Z)-eicosatetraenoyl-sn-glycero-3-phosphate + CTP + H(+) = 1,2-di-(5Z,8Z,11Z,14Z-eicosatetraenoyl)-sn-glycero-3-cytidine-5'-diphosphate + diphosphate [RHEA:45656]
  1-octadecanoyl-2-(9Z,12Z-octadecadienoyl)-sn-glycero-3-phosphate + CTP + H(+) = 1-octadecanoyl-2-(9Z,12Z-octadecadienoyl)-sn-glycero-3-cytidine-5'-diphosphate + diphosphate [RHEA:45660]
  1-octadecanoyl-2-(9Z-octadecenoyl)-sn-glycero-3-phosphate + CTP + H(+) = 1-octadecanoyl-2-(9Z-octadecenoyl)-sn-glycero-3-cytidine-5'-diphosphate + diphosphate [RHEA:45664]
  1-octadecanoyl-2-(5Z,8Z,11Z,14Z-eicosatetraenoyl)-sn-glycero-3-phosphate + CTP + H(+) = 1-octadecanoyl-2-(5Z,8Z,11Z,14Z-eicosatetraenoyl)-sn-glycero-3-cytidine-5'-diphosphate + diphosphate [RHEA:45648]
  1,2-di-(9Z-octadecenoyl)-sn-glycero-3-phosphate + CTP + H(+) = 1,2-di-(9Z-octadecenoyl)-sn-glycero-3-cytidine-5'-diphosphate + diphosphate [RHEA:45676]
  1-octadecanoyl-2-(4Z,7Z,10Z,13Z,16Z,19Z-docosahexaenoyl)-sn-glycero-3-phosphate + CTP + H(+) = 1-octadecanoyl-2-(4Z,7Z,10Z,13Z,16Z,19Z-docosahexaenoyl)-sn-glycero-3-cytidine-5'-diphosphate + diphosphate [RHEA:45668]
  1-hexadecanoyl-2-(5Z,8Z,11Z,14Z-eicosatetraenoyl)-sn-glycero-3-phosphate + CTP + H(+) = 1-hexadecanoyl-2-(5Z,8Z,11Z,14Z-eicosatetraenoyl)-sn-glycero-3-cytidine-5'-diphosphate + diphosphate [RHEA:45652]
Step 3 of 3: phosphatidate cytidylyltransferase (EC 2.7.7.41). Genes: LOC109883707 (A0A8C7IMF8)
  a 1,2-diacyl-sn-glycero-3-phosphate + CTP + H(+) = a CDP-1,2-diacyl-sn-glycerol + diphosphate [RHEA:16229]
  1,2-di-(9Z,12Z-octadecadienoyl)-sn-glycero-3-phosphate + CTP + H(+) = 1,2-di-(9Z,12Z-octadecadienoyl)-sn-glycero-3-cytidine-5'-diphosphate + diphosphate [RHEA:45672]
  1-octadecanoyl-2-(9Z,12Z-octadecadienoyl)-sn-glycero-3-phosphate + CTP + H(+) = 1-octadecanoyl-2-(9Z,12Z-octadecadienoyl)-sn-glycero-3-cytidine-5'-diphosphate + diphosphate [RHEA:45660]
  1-octadecanoyl-2-(9Z-octadecenoyl)-sn-glycero-3-phosphate + CTP + H(+) = 1-octadecanoyl-2-(9Z-octadecenoyl)-sn-glycero-3-cytidine-5'-diphosphate + diphosphate [RHEA:45664]
  1,2-di-(5Z,8Z,11Z,14Z)-eicosatetraenoyl-sn-glycero-3-phosphate + CTP + H(+) = 1,2-di-(5Z,8Z,11Z,14Z-eicosatetraenoyl)-sn-glycero-3-cytidine-5'-diphosphate + diphosphate [RHEA:45656]
  1-hexadecanoyl-2-(5Z,8Z,11Z,14Z-eicosatetraenoyl)-sn-glycero-3-phosphate + CTP + H(+) = 1-hexadecanoyl-2-(5Z,8Z,11Z,14Z-eicosatetraenoyl)-sn-glycero-3-cytidine-5'-diphosphate + diphosphate [RHEA:45652]
  1-octadecanoyl-2-(4Z,7Z,10Z,13Z,16Z,19Z-docosahexaenoyl)-sn-glycero-3-phosphate + CTP + H(+) = 1-octadecanoyl-2-(4Z,7Z,10Z,13Z,16Z,19Z-docosahexaenoyl)-sn-glycero-3-cytidine-5'-diphosphate + diphosphate [RHEA:45668]
  1,2-di-(9Z-octadecenoyl)-sn-glycero-3-phosphate + CTP + H(+) = 1,2-di-(9Z-octadecenoyl)-sn-glycero-3-cytidine-5'-diphosphate + diphosphate [RHEA:45676]
  1-octadecanoyl-2-(5Z,8Z,11Z,14Z-eicosatetraenoyl)-sn-glycero-3-phosphate + CTP + H(+) = 1-octadecanoyl-2-(5Z,8Z,11Z,14Z-eicosatetraenoyl)-sn-glycero-3-cytidine-5'-diphosphate + diphosphate [RHEA:45648]
Step 3 of 3: phosphatidate cytidylyltransferase (EC 2.7.7.41). Genes: CDS2 (A0A8C7CF13)
  a 1,2-diacyl-sn-glycero-3-phosphate + CTP + H(+) = a CDP-1,2-diacyl-sn-glycerol + diphosphate [RHEA:16229]
  1,2-di-(9Z,12Z-octadecadienoyl)-sn-glycero-3-phosphate + CTP + H(+) = 1,2-di-(9Z,12Z-octadecadienoyl)-sn-glycero-3-cytidine-5'-diphosphate + diphosphate [RHEA:45672]
  1-octadecanoyl-2-(9Z-octadecenoyl)-sn-glycero-3-phosphate + CTP + H(+) = 1-octadecanoyl-2-(9Z-octadecenoyl)-sn-glycero-3-cytidine-5'-diphosphate + diphosphate [RHEA:45664]
  1-octadecanoyl-2-(5Z,8Z,11Z,14Z-eicosatetraenoyl)-sn-glycero-3-phosphate + CTP + H(+) = 1-octadecanoyl-2-(5Z,8Z,11Z,14Z-eicosatetraenoyl)-sn-glycero-3-cytidine-5'-diphosphate + diphosphate [RHEA:45648]
  1-octadecanoyl-2-(9Z,12Z-octadecadienoyl)-sn-glycero-3-phosphate + CTP + H(+) = 1-octadecanoyl-2-(9Z,12Z-octadecadienoyl)-sn-glycero-3-cytidine-5'-diphosphate + diphosphate [RHEA:45660]
  1-hexadecanoyl-2-(5Z,8Z,11Z,14Z-eicosatetraenoyl)-sn-glycero-3-phosphate + CTP + H(+) = 1-hexadecanoyl-2-(5Z,8Z,11Z,14Z-eicosatetraenoyl)-sn-glycero-3-cytidine-5'-diphosphate + diphosphate [RHEA:45652]
  1,2-di-(5Z,8Z,11Z,14Z)-eicosatetraenoyl-sn-glycero-3-phosphate + CTP + H(+) = 1,2-di-(5Z,8Z,11Z,14Z-eicosatetraenoyl)-sn-glycero-3-cytidine-5'-diphosphate + diphosphate [RHEA:45656]
  1,2-di-(9Z-octadecenoyl)-sn-glycero-3-phosphate + CTP + H(+) = 1,2-di-(9Z-octadecenoyl)-sn-glycero-3-cytidine-5'-diphosphate + diphosphate [RHEA:45676]
  1-octadecanoyl-2-(4Z,7Z,10Z,13Z,16Z,19Z-docosahexaenoyl)-sn-glycero-3-phosphate + CTP + H(+) = 1-octadecanoyl-2-(4Z,7Z,10Z,13Z,16Z,19Z-docosahexaenoyl)-sn-glycero-3-cytidine-5'-diphosphate + diphosphate [RHEA:45668]
Step 3 of 3: phosphatidate cytidylyltransferase (EC 2.7.7.41). Genes: LOC109882980 (A0A8C7CC14)
  a 1,2-diacyl-sn-glycero-3-phosphate + CTP + H(+) = a CDP-1,2-diacyl-sn-glycerol + diphosphate [RHEA:16229]
  1,2-di-(9Z,12Z-octadecadienoyl)-sn-glycero-3-phosphate + CTP + H(+) = 1,2-di-(9Z,12Z-octadecadienoyl)-sn-glycero-3-cytidine-5'-diphosphate + diphosphate [RHEA:45672]
  1-octadecanoyl-2-(9Z-octadecenoyl)-sn-glycero-3-phosphate + CTP + H(+) = 1-octadecanoyl-2-(9Z-octadecenoyl)-sn-glycero-3-cytidine-5'-diphosphate + diphosphate [RHEA:45664]
  1-octadecanoyl-2-(9Z,12Z-octadecadienoyl)-sn-glycero-3-phosphate + CTP + H(+) = 1-octadecanoyl-2-(9Z,12Z-octadecadienoyl)-sn-glycero-3-cytidine-5'-diphosphate + diphosphate [RHEA:45660]
  1-octadecanoyl-2-(5Z,8Z,11Z,14Z-eicosatetraenoyl)-sn-glycero-3-phosphate + CTP + H(+) = 1-octadecanoyl-2-(5Z,8Z,11Z,14Z-eicosatetraenoyl)-sn-glycero-3-cytidine-5'-diphosphate + diphosphate [RHEA:45648]
  1,2-di-(5Z,8Z,11Z,14Z)-eicosatetraenoyl-sn-glycero-3-phosphate + CTP + H(+) = 1,2-di-(5Z,8Z,11Z,14Z-eicosatetraenoyl)-sn-glycero-3-cytidine-5'-diphosphate + diphosphate [RHEA:45656]
  1-octadecanoyl-2-(4Z,7Z,10Z,13Z,16Z,19Z-docosahexaenoyl)-sn-glycero-3-phosphate + CTP + H(+) = 1-octadecanoyl-2-(4Z,7Z,10Z,13Z,16Z,19Z-docosahexaenoyl)-sn-glycero-3-cytidine-5'-diphosphate + diphosphate [RHEA:45668]
  1-hexadecanoyl-2-(5Z,8Z,11Z,14Z-eicosatetraenoyl)-sn-glycero-3-phosphate + CTP + H(+) = 1-hexadecanoyl-2-(5Z,8Z,11Z,14Z-eicosatetraenoyl)-sn-glycero-3-cytidine-5'-diphosphate + diphosphate [RHEA:45652]
  1,2-di-(9Z-octadecenoyl)-sn-glycero-3-phosphate + CTP + H(+) = 1,2-di-(9Z-octadecenoyl)-sn-glycero-3-cytidine-5'-diphosphate + diphosphate [RHEA:45676]
Step 3 of 3: phosphatidate cytidylyltransferase (EC 2.7.7.41). Genes: CDS2 (A0A8C7DFE6)
  a 1,2-diacyl-sn-glycero-3-phosphate + CTP + H(+) = a CDP-1,2-diacyl-sn-glycerol + diphosphate [RHEA:16229]
  1,2-di-(9Z-octadecenoyl)-sn-glycero-3-phosphate + CTP + H(+) = 1,2-di-(9Z-octadecenoyl)-sn-glycero-3-cytidine-5'-diphosphate + diphosphate [RHEA:45676]
  1,2-di-(5Z,8Z,11Z,14Z)-eicosatetraenoyl-sn-glycero-3-phosphate + CTP + H(+) = 1,2-di-(5Z,8Z,11Z,14Z-eicosatetraenoyl)-sn-glycero-3-cytidine-5'-diphosphate + diphosphate [RHEA:45656]
  1-octadecanoyl-2-(5Z,8Z,11Z,14Z-eicosatetraenoyl)-sn-glycero-3-phosphate + CTP + H(+) = 1-octadecanoyl-2-(5Z,8Z,11Z,14Z-eicosatetraenoyl)-sn-glycero-3-cytidine-5'-diphosphate + diphosphate [RHEA:45648]
  1-octadecanoyl-2-(9Z,12Z-octadecadienoyl)-sn-glycero-3-phosphate + CTP + H(+) = 1-octadecanoyl-2-(9Z,12Z-octadecadienoyl)-sn-glycero-3-cytidine-5'-diphosphate + diphosphate [RHEA:45660]
  1,2-di-(9Z,12Z-octadecadienoyl)-sn-glycero-3-phosphate + CTP + H(+) = 1,2-di-(9Z,12Z-octadecadienoyl)-sn-glycero-3-cytidine-5'-diphosphate + diphosphate [RHEA:45672]
  1-hexadecanoyl-2-(5Z,8Z,11Z,14Z-eicosatetraenoyl)-sn-glycero-3-phosphate + CTP + H(+) = 1-hexadecanoyl-2-(5Z,8Z,11Z,14Z-eicosatetraenoyl)-sn-glycero-3-cytidine-5'-diphosphate + diphosphate [RHEA:45652]
  1-octadecanoyl-2-(9Z-octadecenoyl)-sn-glycero-3-phosphate + CTP + H(+) = 1-octadecanoyl-2-(9Z-octadecenoyl)-sn-glycero-3-cytidine-5'-diphosphate + diphosphate [RHEA:45664]
  1-octadecanoyl-2-(4Z,7Z,10Z,13Z,16Z,19Z-docosahexaenoyl)-sn-glycero-3-phosphate + CTP + H(+) = 1-octadecanoyl-2-(4Z,7Z,10Z,13Z,16Z,19Z-docosahexaenoyl)-sn-glycero-3-cytidine-5'-diphosphate + diphosphate [RHEA:45668]
Step 3 of 3: phosphatidate cytidylyltransferase (EC 2.7.7.41). Genes: CDS2 (A0A8C7CQ62)
  a 1,2-diacyl-sn-glycero-3-phosphate + CTP + H(+) = a CDP-1,2-diacyl-sn-glycerol + diphosphate [RHEA:16229]
  1,2-di-(9Z-octadecenoyl)-sn-glycero-3-phosphate + CTP + H(+) = 1,2-di-(9Z-octadecenoyl)-sn-glycero-3-cytidine-5'-diphosphate + diphosphate [RHEA:45676]
  1-octadecanoyl-2-(9Z,12Z-octadecadienoyl)-sn-glycero-3-phosphate + CTP + H(+) = 1-octadecanoyl-2-(9Z,12Z-octadecadienoyl)-sn-glycero-3-cytidine-5'-diphosphate + diphosphate [RHEA:45660]
  1-octadecanoyl-2-(5Z,8Z,11Z,14Z-eicosatetraenoyl)-sn-glycero-3-phosphate + CTP + H(+) = 1-octadecanoyl-2-(5Z,8Z,11Z,14Z-eicosatetraenoyl)-sn-glycero-3-cytidine-5'-diphosphate + diphosphate [RHEA:45648]
  1-octadecanoyl-2-(9Z-octadecenoyl)-sn-glycero-3-phosphate + CTP + H(+) = 1-octadecanoyl-2-(9Z-octadecenoyl)-sn-glycero-3-cytidine-5'-diphosphate + diphosphate [RHEA:45664]
  1,2-di-(5Z,8Z,11Z,14Z)-eicosatetraenoyl-sn-glycero-3-phosphate + CTP + H(+) = 1,2-di-(5Z,8Z,11Z,14Z-eicosatetraenoyl)-sn-glycero-3-cytidine-5'-diphosphate + diphosphate [RHEA:45656]
  1-octadecanoyl-2-(4Z,7Z,10Z,13Z,16Z,19Z-docosahexaenoyl)-sn-glycero-3-phosphate + CTP + H(+) = 1-octadecanoyl-2-(4Z,7Z,10Z,13Z,16Z,19Z-docosahexaenoyl)-sn-glycero-3-cytidine-5'-diphosphate + diphosphate [RHEA:45668]
  1,2-di-(9Z,12Z-octadecadienoyl)-sn-glycero-3-phosphate + CTP + H(+) = 1,2-di-(9Z,12Z-octadecadienoyl)-sn-glycero-3-cytidine-5'-diphosphate + diphosphate [RHEA:45672]
  1-hexadecanoyl-2-(5Z,8Z,11Z,14Z-eicosatetraenoyl)-sn-glycero-3-phosphate + CTP + H(+) = 1-hexadecanoyl-2-(5Z,8Z,11Z,14Z-eicosatetraenoyl)-sn-glycero-3-cytidine-5'-diphosphate + diphosphate [RHEA:45652]
Step 3 of 3: phosphatidate cytidylyltransferase (EC 2.7.7.41). Genes: LOC109882980 (A0A8C7C681), CDS2 (A0A8C7D6T7)
  a 1,2-diacyl-sn-glycero-3-phosphate + CTP + H(+) = a CDP-1,2-diacyl-sn-glycerol + diphosphate [RHEA:16229]
  1,2-di-(9Z-octadecenoyl)-sn-glycero-3-phosphate + CTP + H(+) = 1,2-di-(9Z-octadecenoyl)-sn-glycero-3-cytidine-5'-diphosphate + diphosphate [RHEA:45676]
  1-octadecanoyl-2-(9Z,12Z-octadecadienoyl)-sn-glycero-3-phosphate + CTP + H(+) = 1-octadecanoyl-2-(9Z,12Z-octadecadienoyl)-sn-glycero-3-cytidine-5'-diphosphate + diphosphate [RHEA:45660]
  1-octadecanoyl-2-(4Z,7Z,10Z,13Z,16Z,19Z-docosahexaenoyl)-sn-glycero-3-phosphate + CTP + H(+) = 1-octadecanoyl-2-(4Z,7Z,10Z,13Z,16Z,19Z-docosahexaenoyl)-sn-glycero-3-cytidine-5'-diphosphate + diphosphate [RHEA:45668]
  1,2-di-(9Z,12Z-octadecadienoyl)-sn-glycero-3-phosphate + CTP + H(+) = 1,2-di-(9Z,12Z-octadecadienoyl)-sn-glycero-3-cytidine-5'-diphosphate + diphosphate [RHEA:45672]
  1,2-di-(5Z,8Z,11Z,14Z)-eicosatetraenoyl-sn-glycero-3-phosphate + CTP + H(+) = 1,2-di-(5Z,8Z,11Z,14Z-eicosatetraenoyl)-sn-glycero-3-cytidine-5'-diphosphate + diphosphate [RHEA:45656]
  1-octadecanoyl-2-(5Z,8Z,11Z,14Z-eicosatetraenoyl)-sn-glycero-3-phosphate + CTP + H(+) = 1-octadecanoyl-2-(5Z,8Z,11Z,14Z-eicosatetraenoyl)-sn-glycero-3-cytidine-5'-diphosphate + diphosphate [RHEA:45648]
  1-hexadecanoyl-2-(5Z,8Z,11Z,14Z-eicosatetraenoyl)-sn-glycero-3-phosphate + CTP + H(+) = 1-hexadecanoyl-2-(5Z,8Z,11Z,14Z-eicosatetraenoyl)-sn-glycero-3-cytidine-5'-diphosphate + diphosphate [RHEA:45652]
  1-octadecanoyl-2-(9Z-octadecenoyl)-sn-glycero-3-phosphate + CTP + H(+) = 1-octadecanoyl-2-(9Z-octadecenoyl)-sn-glycero-3-cytidine-5'-diphosphate + diphosphate [RHEA:45664]
Step 3 of 3: phosphatidate cytidylyltransferase (EC 2.7.7.41). Genes: LOC109882980 (A0A8C7CBV7), LOC109883707 (A0A8C7INP5)
  a 1,2-diacyl-sn-glycero-3-phosphate + CTP + H(+) = a CDP-1,2-diacyl-sn-glycerol + diphosphate [RHEA:16229]
  1,2-di-(9Z-octadecenoyl)-sn-glycero-3-phosphate + CTP + H(+) = 1,2-di-(9Z-octadecenoyl)-sn-glycero-3-cytidine-5'-diphosphate + diphosphate [RHEA:45676]
  1-octadecanoyl-2-(4Z,7Z,10Z,13Z,16Z,19Z-docosahexaenoyl)-sn-glycero-3-phosphate + CTP + H(+) = 1-octadecanoyl-2-(4Z,7Z,10Z,13Z,16Z,19Z-docosahexaenoyl)-sn-glycero-3-cytidine-5'-diphosphate + diphosphate [RHEA:45668]
  1-hexadecanoyl-2-(5Z,8Z,11Z,14Z-eicosatetraenoyl)-sn-glycero-3-phosphate + CTP + H(+) = 1-hexadecanoyl-2-(5Z,8Z,11Z,14Z-eicosatetraenoyl)-sn-glycero-3-cytidine-5'-diphosphate + diphosphate [RHEA:45652]
  1-octadecanoyl-2-(9Z,12Z-octadecadienoyl)-sn-glycero-3-phosphate + CTP + H(+) = 1-octadecanoyl-2-(9Z,12Z-octadecadienoyl)-sn-glycero-3-cytidine-5'-diphosphate + diphosphate [RHEA:45660]
  1-octadecanoyl-2-(5Z,8Z,11Z,14Z-eicosatetraenoyl)-sn-glycero-3-phosphate + CTP + H(+) = 1-octadecanoyl-2-(5Z,8Z,11Z,14Z-eicosatetraenoyl)-sn-glycero-3-cytidine-5'-diphosphate + diphosphate [RHEA:45648]
  1,2-di-(9Z,12Z-octadecadienoyl)-sn-glycero-3-phosphate + CTP + H(+) = 1,2-di-(9Z,12Z-octadecadienoyl)-sn-glycero-3-cytidine-5'-diphosphate + diphosphate [RHEA:45672]
  1-octadecanoyl-2-(9Z-octadecenoyl)-sn-glycero-3-phosphate + CTP + H(+) = 1-octadecanoyl-2-(9Z-octadecenoyl)-sn-glycero-3-cytidine-5'-diphosphate + diphosphate [RHEA:45664]
  1,2-di-(5Z,8Z,11Z,14Z)-eicosatetraenoyl-sn-glycero-3-phosphate + CTP + H(+) = 1,2-di-(5Z,8Z,11Z,14Z-eicosatetraenoyl)-sn-glycero-3-cytidine-5'-diphosphate + diphosphate [RHEA:45656]
Step 3 of 3: phosphatidate cytidylyltransferase (EC 2.7.7.41). Genes: CDS2 (A0A8C7CIG0)
  a 1,2-diacyl-sn-glycero-3-phosphate + CTP + H(+) = a CDP-1,2-diacyl-sn-glycerol + diphosphate [RHEA:16229]
  1,2-di-(9Z-octadecenoyl)-sn-glycero-3-phosphate + CTP + H(+) = 1,2-di-(9Z-octadecenoyl)-sn-glycero-3-cytidine-5'-diphosphate + diphosphate [RHEA:45676]
  1-octadecanoyl-2-(4Z,7Z,10Z,13Z,16Z,19Z-docosahexaenoyl)-sn-glycero-3-phosphate + CTP + H(+) = 1-octadecanoyl-2-(4Z,7Z,10Z,13Z,16Z,19Z-docosahexaenoyl)-sn-glycero-3-cytidine-5'-diphosphate + diphosphate [RHEA:45668]
  1-octadecanoyl-2-(9Z,12Z-octadecadienoyl)-sn-glycero-3-phosphate + CTP + H(+) = 1-octadecanoyl-2-(9Z,12Z-octadecadienoyl)-sn-glycero-3-cytidine-5'-diphosphate + diphosphate [RHEA:45660]
  1-octadecanoyl-2-(5Z,8Z,11Z,14Z-eicosatetraenoyl)-sn-glycero-3-phosphate + CTP + H(+) = 1-octadecanoyl-2-(5Z,8Z,11Z,14Z-eicosatetraenoyl)-sn-glycero-3-cytidine-5'-diphosphate + diphosphate [RHEA:45648]
  1,2-di-(5Z,8Z,11Z,14Z)-eicosatetraenoyl-sn-glycero-3-phosphate + CTP + H(+) = 1,2-di-(5Z,8Z,11Z,14Z-eicosatetraenoyl)-sn-glycero-3-cytidine-5'-diphosphate + diphosphate [RHEA:45656]
  1,2-di-(9Z,12Z-octadecadienoyl)-sn-glycero-3-phosphate + CTP + H(+) = 1,2-di-(9Z,12Z-octadecadienoyl)-sn-glycero-3-cytidine-5'-diphosphate + diphosphate [RHEA:45672]
  1-octadecanoyl-2-(9Z-octadecenoyl)-sn-glycero-3-phosphate + CTP + H(+) = 1-octadecanoyl-2-(9Z-octadecenoyl)-sn-glycero-3-cytidine-5'-diphosphate + diphosphate [RHEA:45664]
  1-hexadecanoyl-2-(5Z,8Z,11Z,14Z-eicosatetraenoyl)-sn-glycero-3-phosphate + CTP + H(+) = 1-hexadecanoyl-2-(5Z,8Z,11Z,14Z-eicosatetraenoyl)-sn-glycero-3-cytidine-5'-diphosphate + diphosphate [RHEA:45652]

Not placed at a step:
Other members. Genes: TAMM41 (A0A8C7FPY5)

Pathway: CDP-diacylglycerol biosynthesis (phospholipid metabolism) in Oncorhynchus kisutch. (part 2 of 2)
